MapMan bin: Cell wall organisation > pectin > rhamnogalacturonan II > biosynthesis > 2-keto-3-deoxymanno-octulosonic acid (KDO) biosynthesis > CMP-KDO synthetase
Species: Eragrostis curvula
Database: MapMan bin assignment (PLAZA 5.0)
Identifier: 21.3.3.1.2.3
Parent bin: Cell wall organisation > pectin > rhamnogalacturonan II > biosynthesis > 2-keto-3-deoxymanno-octulosonic acid (KDO) biosynthesis

Genes assigned to this bin (1):
- EJB05_36521
